Organism: Streptomyces roseirectus. Proteins placed by automatic annotation (unreviewed entries).

Sub-pathway: sn-glycerol 3-phosphate from glycerol
Step 1 of 1: glycerol kinase (EC 2.7.1.30). Genes: glpK (IAG44_32205, A0A7H0ILJ8), glpK (IAG44_33565, A0A7H0IM92)
  glycerol + ATP = sn-glycerol 3-phosphate + ADP + H(+) [RHEA:21644]

Pathway: glycerol degradation via glycerol kinase pathway (polyol metabolism) in Streptomyces roseirectus.
